Pentose phosphate pathway in Friedmanniella flava CGMCC 4 6856
Subsystem of EMBL GEMs Friedmanniella flava CGMCC 4 6856, a genome-scale metabolic model of Friedmanniella flava CGMCC 4 6856. It holds 11 reactions and 14 genes.
The model file names no subsystems; reactions are grouped by the subsystem or pathway that their identifiers have in BiGG, VMH, KEGG or MetaCyc, so a group may be only a fragment of its pathway.

- 2-Dehydro-3-deoxy-D-gluconate 6-phosphate -> Glyceraldehyde 3-phosphate + Pyruvate in the cytosol. 2-dehydro-3-deoxy-phosphogluconate aldolase (EC 4.1.2.55), encoded by WP_091187069.1.
- Glyceraldehyde 3-phosphate + Sedoheptulose 7-phosphate <-> D-Erythrose 4-phosphate + D-Fructose 6-phosphate in the cytosol. Transaldolase (EC 2.2.1.2), encoded by WP_091179972.1.
- Sedoheptulose 1,7-bisphosphate <-> Dihydroxyacetone phosphate + D-Erythrose 4-phosphate in the cytosol. Sedoheptulose 1,7-bisphosphate D-glyceraldehyde-3-phosphate-lyase (EC 4.1.2.13), encoded by WP_091177671.1.
- D-Erythrose 4-phosphate + D-Xylulose 5-phosphate <-> D-Fructose 6-phosphate + Glyceraldehyde 3-phosphate in the cytosol. Transketolase (EC 2.2.1.1), encoded by WP_091179968.1 or (WP_091177428.1 and WP_091177876.1).
- Alpha-D-Ribose 5-phosphate + D-Xylulose 5-phosphate <-> Glyceraldehyde 3-phosphate + Sedoheptulose 7-phosphate in the cytosol. Transketolase (EC 2.2.1.1), encoded by WP_091179968.1 or (WP_091177428.1 and WP_091177876.1).
- NADP+ + Beta D glucose 6 phosphate -> 6-phospho-D-glucono-1,5-lactone + H+ + NADPH in the cytosol. Beta-D-Glucose-6-phosphate NADP+ 1-oxoreductase (EC 1.1.1.49), encoded by WP_091177849.1 or WP_091184299.1.
- D-Glucose 6-phosphate + NADP+ <-> 6-phospho-D-glucono-1,5-lactone + H+ + NADPH in the cytosol. Glucose 6-phosphate dehydrogenase (EC 1.1.1.49), encoded by WP_091177849.1 or WP_091184299.1.
- 6-phospho-D-glucono-1,5-lactone + H2O -> 6-Phospho-D-gluconate + H+ in the cytosol. 6-phosphogluconolactonase (EC 3.1.1.31), encoded by WP_091179975.1.
- 6-Phospho-D-gluconate + NADP+ -> CO2 + NADPH + D-Ribulose 5-phosphate in the cytosol. Phosphogluconate dehydrogenase (EC 1.1.1.44), encoded by WP_091184918.1 or WP_091187152.1.
- D-Ribulose 5-phosphate <-> D-Xylulose 5-phosphate in the cytosol. Ribulose 5-phosphate 3-epimerase (EC 5.1.3.1), encoded by WP_091179053.1.
- Alpha-D-Ribose 5-phosphate <-> D-Ribulose 5-phosphate in the cytosol. Ribose-5-phosphate isomerase (EC 5.3.1.6), encoded by WP_091177851.1 or WP_091178225.1.

Genes: WP_091187069.1, WP_091177671.1, WP_091177849.1, WP_091184299.1, WP_091184918.1, WP_091187152.1, WP_091179975.1, WP_091179053.1, WP_091177851.1, WP_091178225.1, WP_091179972.1, WP_091179968.1, WP_091177428.1, WP_091177876.1